Menaquinone biosynthesis in Ulvibacterium marinum

Class: Quinol/quinone metabolism. Proteins placed by automatic annotation (unreviewed entries).

Sub-pathway: menaquinol from 1,4-dihydroxy-2-naphthoate
Step 1 of 2: 1,4-dihydroxy-2-naphthoate polyprenyltransferase (EC 2.5.1.74). Genes: menA (D7Z94_11065, A0A3B0C5T4)
  an all-trans-polyprenyl diphosphate + 1,4-dihydroxy-2-naphthoate + H(+) = a 2-demethylmenaquinol + CO2 + diphosphate [RHEA:26478]
Step 2 of 2: demethylmenaquinone methyltransferase (EC 2.1.1.163). Genes: ubiE (D7Z94_19720, A0A3B0C3S8)
  a 2-demethylmenaquinol + S-adenosyl-L-methionine = a menaquinol + S-adenosyl-L-homocysteine + H(+) [RHEA:42640]

Not placed at a step:
Member: 2-succinyl-5-enolpyruvyl-6-hydroxy-3-cyclohexene-1-carboxylic-acid synthase (EC 2.2.1.9). Genes: menD (D7Z94_11085, A0A3B0CCL0)
  isochorismate + 2-oxoglutarate + H(+) = 5-enolpyruvoyl-6-hydroxy-2-succinyl-cyclohex-3-ene-1-carboxylate + CO2 [RHEA:25593]
Member: 1,4-dihydroxy-2-naphthoyl-CoA synthase (EC 4.1.3.36). Genes: menB (D7Z94_09090, A0A3B0C8Q2)
  2-succinylbenzoyl-CoA + H(+) = 1,4-dihydroxy-2-naphthoyl-CoA + H2O [RHEA:26562]
